Organism: Solanum lycopersicum
Source: MapMan bin assignment (MapMan store resource 539)

Genes assigned to this bin (11):
- LOC101244118 (probable prolyl 4-hydroxylase 4)
- LOC101244153 (probable prolyl 4-hydroxylase 9)
- LOC101245118 (probable prolyl 4-hydroxylase 10)
- LOC101246711 (probable prolyl 4-hydroxylase 3)
- LOC101254254 (probable prolyl 4-hydroxylase 9)
- LOC101255367 (probable prolyl 4-hydroxylase 12)
- LOC101259696 (prolyl 4-hydroxylase 1)
- LOC101265933 (probable prolyl 4-hydroxylase 4)
- LOC101267095 (probable prolyl 4-hydroxylase 10)
- Solyc02g067530
- Solyc02g087490

MapMan bin: Protein modification > hydroxylation > prolyl hydroxylase
Identifier: 18.9.1
Parent bin: Protein modification > hydroxylation
